Pathway: Biosynthesis of various siderophores - Bacillus velezensis YAU B9601-Y2
KEGG pathway bqy00975
Organism: Bacillus velezensis YAU B9601-Y2 (Prokaryotes > Bacteria > Bacilli > Bacillus)
Genes are placed on KEGG's reference pathway by orthology. The organism may not use every step.
Class: Metabolism > Biosynthesis of other secondary metabolites

## Reactions
* Cadaverine + FADH2 + Oxygen <=> N-Hydroxycadaverine + FAD + H2O (R13598, EC 1.14.13.-). Catalysed by putrescine/cadaverine/1,3-diaminopropane N-hydroxylase: rhbE (MUS_1025).
